Lelliottia_amnigena_S47_bc47_testmultiplegenomes (TheMEMOLab/SalmonMicrobialGenomeAtlas_SMGA): Terpenoid backbone biosynthesis
Organism: Lelliottia amnigena
11 reactions and 10 genes.
The model file names no subsystems; reactions are grouped by the subsystem or pathway that their identifiers have in BiGG, VMH, KEGG or MetaCyc, so a group may be only a fragment of its pathway.

reaction | equation | compartment | EC | gene rule | PMID
R_rxn03907: CTP 2 C Methyl D erythritol 4 phosphate cytidylyltransferase | CTP + 2-C-methyl-D-erythritol 4-phosphate → Diphosphate + 4-(cytidine 5'-diphospho)-2-C-methyl-D-erythritol | cytosol | 2.7.7.60 | Lelliottia_amnigena_S47_bc47__testmultiplegenomes.RAST.CDS.5007 | -
R_rxn03908: ATP 4 Cytidine 5 diphospho 2 C methyl D erythritol 2 phosphotransferase | ATP + 4-(cytidine 5'-diphospho)-2-C-methyl-D-erythritol → H+ + ADP + 2-phospho-4-(cytidine 5'-diphospho)-2-C-methyl-D-erythritol | cytosol | 2.7.1.148 | Lelliottia_amnigena_S47_bc47__testmultiplegenomes.RAST.CDS.957 | -
R_rxn03910: 2 Phospho 4 cytidine 5 diphospho 2 C methyl D erythritol CMP lyase cyclizing | 2-phospho-4-(cytidine 5'-diphospho)-2-C-methyl-D-erythritol ⇌ CMP + 2-C-methyl-D-erythritol 2,4-cyclodiphosphate | cytosol | 4.6.1.12 | Lelliottia_amnigena_S47_bc47__testmultiplegenomes.RAST.CDS.5008 | -
R_rxn03958: 1 Deoxy D xylulose 5 phosphate isomeroreductase | Nicotinamide adenine dinucleotide phosphate + 2-C-methyl-D-erythritol 4-phosphate ⇌ H+ + Nicotinamide adenine dinucleotide phosphate - reduced + 1-deoxy-D-xylulose 5-phosphate | cytosol | 1.1.1.267 | Lelliottia_amnigena_S47_bc47__testmultiplegenomes.RAST.CDS.3015 | -
R_rxn04113: isopentenyl diphosphate NADP plus oxidoreductase | H+ + Nicotinamide adenine dinucleotide phosphate - reduced + 1-hydroxy-2-methyl-2-(E)-butenyl 4-diphosphate → H2O + Nicotinamide adenine dinucleotide phosphate + Isopentenyl diphosphate | cytosol | 1.17.1.2 | Lelliottia_amnigena_S47_bc47__testmultiplegenomes.RAST.CDS.3167 or Lelliottia_amnigena_S47_bc47__testmultiplegenomes.RAST.CDS.3168 | -
R_rxn00830: Isopentenyl diphosphate delta3 delta2 isomerase | Isopentenyl diphosphate ⇌ Dimethylallyl diphosphate | cytosol | 5.3.3.2 | Lelliottia_amnigena_S47_bc47__testmultiplegenomes.RAST.CDS.4884 | -
R_rxn01213: GPPSYN RXN | Isopentenyl diphosphate + Dimethylallyl diphosphate → H+ + Diphosphate + Geranyl diphosphate | cytosol | 2.5.1.1 | Lelliottia_amnigena_S47_bc47__testmultiplegenomes.RAST.CDS.2861 or Lelliottia_amnigena_S47_bc47__testmultiplegenomes.RAST.CDS.2860 | -
R_rxn01466: Geranyl diphosphate isopentenyl diphosphate geranyltrans transferase | Isopentenyl diphosphate + Geranyl diphosphate → H+ + Diphosphate + Farnesyl diphosphate | cytosol | 2.5.1.10 | Lelliottia_amnigena_S47_bc47__testmultiplegenomes.RAST.CDS.2861 or Lelliottia_amnigena_S47_bc47__testmultiplegenomes.RAST.CDS.2860 | -
R_rxn09037: 2E 6E farnesyl diphosphate isopentenyl diphosphate farnesyltranstransferase adding 5 isopentenyl units | 5 Isopentenyl diphosphate + Farnesyl diphosphate → 5 H+ + 5 Diphosphate + All-trans-Octaprenyl diphosphate | cytosol | 2.5.1.90 | Lelliottia_amnigena_S47_bc47__testmultiplegenomes.RAST.CDS.4527 | -
R_rxn04308: 2E 6E farnesyl diphosphate isopentenyl diphosphate cistransferase adding 8 isopentenyl units | 7 Isopentenyl diphosphate + Trans,trans,cis-Geranylgeranyl diphosphate → 7 H+ + 7 Diphosphate + Undecaprenyl diphosphate | cytosol | 2.5.1.31 | unknown gene | -
R_rxn08352: R08210 | H+ + Nicotinamide adenine dinucleotide - reduced + 1-hydroxy-2-methyl-2-(E)-butenyl 4-diphosphate → H2O + Nicotinamide adenine dinucleotide + Dimethylallyl diphosphate | cytosol | 1.17.1.2 | Lelliottia_amnigena_S47_bc47__testmultiplegenomes.RAST.CDS.3167 or Lelliottia_amnigena_S47_bc47__testmultiplegenomes.RAST.CDS.3168 | -